A KEGG organism pathway
Organism: Microbacterium testaceum (Prokaryotes > Bacteria > Actinomycetota > Microbacterium)
Derived from the reference map by orthology, which does not show that the pathway is active here.

## Genes
* rng (MTES_3351): ribonuclease G and E [K08300; EC 3.1.26.12]
* eno (MTES_2996): enolase [K01689; EC 4.2.1.11]
* pnp (MTES_0328): polyribonucleotide nucleotidyltransferase [K00962; EC 2.7.7.8]
* deaD (MTES_1765): superfamily II DNA and RNA helicase [K05592; EC 5.6.2.7]
* recQ (MTES_1133): superfamily II DNA helicase [K03654; EC 5.6.2.4]
* MTES_2900: superfamily II DNA helicase [K03654; EC 5.6.2.4]
* rho (MTES_0426): transcription termination factor [K03628]
* MTES_0312: predicted hydrolase of the metallo-beta-lactamase superfamily [K12574; EC 3.1.-.-]
* dnaK (MTES_1766): molecular chaperone [K04043]
* groEL (MTES_2760): chaperonin GroEL [K04077; EC 5.6.1.7]
* ppk (MTES_2720): polyphosphate kinase [K00937; EC 2.7.4.1]
* pcnB (MTES_1524): tRNA nucleotidyltransferase/poly(A) polymerase [K00970; EC 2.7.7.19]

Name of this pathway: RNA degradation - Microbacterium testaceum
KEGG pathway mts03018
Class: Genetic Information Processing > Folding, sorting and degradation

The correct processing, quality control and turnover of cellular RNA molecules are critical to many aspects in the expression of genetic information. In eukaryotes, two major pathways of mRNA decay exist and both pathways are initiated by poly(A) shortening of the mRNA. In the 5' to 3' pathway, this is followed by decapping which then permits the 5' to 3' exonucleolytic degradation of transcripts. In the 3' to 5' pathway, the exosome, a large multisubunit complex, plays a key role. The exosome exists in archaeal cells, too. In bacteria, endoribonuclease E, a key enzyme involved in RNA decay and processing, organizes a protein complex called degradosome. RNase E or R interacts with the phosphate-dependent exoribonuclease polynucleotide phosphorylase, DEAD-box helicases, and additional factors in the RNA-degrading complex.
